Organism: Corallococcus macrosporus DSM 14697. Proteins placed by automatic annotation (unreviewed entries).

Sub-pathway: protoheme from protoporphyrin-IX
Step 1 of 1: protoporphyrin ferrochelatase (EC 4.98.1.1); coproporphyrin ferrochelatase (EC 4.99.1.9). Genes: hemH (MYMAC_001653, A0A250JRQ3)
  heme b + 2 H(+) = protoporphyrin IX + Fe(2+) [RHEA:22584]
  Fe-coproporphyrin III + 2 H(+) = coproporphyrin III + Fe(2+) [RHEA:49572]

Pathway: protoheme biosynthesis (porphyrin-containing compound metabolism) in Corallococcus macrosporus DSM 14697.
